Gut microbiome atlas model msp_0638: Alanine, aspartate and glutamate metabolism
Organism: Enteroscipio rubneri (metagenomic species pangenome msp_0638)
10 reactions.
The model file names no subsystems; reactions are grouped by the subsystem or pathway that their identifiers have in BiGG, VMH, KEGG or MetaCyc, so a group may be only a fragment of its pathway.

reaction | equation | compartment | EC | gene rule | PMID
rxn00184: L-Glutamate:NADP+ oxidoreductase (deaminating) | NADPH + NH3 + 2-Oxoglutarate + H+ → H2O + NADP + L-Glutamate | cytosol | 1.4.1.3, 1.4.1.4 | - | -
rxn00187: L-Glutamate:ammonia ligase (ADP-forming) | ATP + NH3 + L-Glutamate → ADP + Phosphate + L-Glutamine + H+ | cytosol | 6.3.1.2 | - | -
rxn00085: L-Glutamate:NADP+ oxidoreductase (transaminating) | NADPH + 2-Oxoglutarate + L-Glutamine + H+ → NADP + 2 L-Glutamate | cytosol | 1.4.1.13 | - | -
rxn00194: L-Glutamate 1-carboxy-lyase | L-Glutamate + H+ → CO2 + GABA | cytosol | 4.1.1.15, 4.1.1.19 | - | -
rxn00260: L-Aspartate:2-oxoglutarate aminotransferase | 2-Oxoglutarate + L-Aspartate ⇌ L-Glutamate + Oxaloacetate | cytosol | 2.6.1.1 | - | -
rxn00189: L-Glutamine amidohydrolase | H2O + L-Glutamine → NH3 + L-Glutamate | cytosol | 3.5.1.2, 3.5.1.38, 6.3.5.5 | - | -
rxn00555: L-Glutamine:D-fructose-6-phosphate aminotransferase (hexose | L-Glutamine + D-fructose-6-phosphate → L-Glutamate + D-Glucosamine phosphate | cytosol | 2.6.1.16 | - | -
rxn00342: L-Asparagine amidohydrolase | H2O + L-Asparagine → NH3 + L-Aspartate | cytosol | 3.5.1.1, 3.5.1.38 | - | -
rxn00347: L-Aspartate ammonia-lyase | L-Aspartate → NH3 + Fumarate | cytosol | 3.5.1.38, 4.3.1.1 | - | -
rxn00802: N-(L-Argininosuccinate) arginie-lyase | L-Argininosuccinate → L-Arginine + Fumarate | cytosol | 4.3.2.1 | - | -